# Streptococcus pneumoniae NCTC12977

Carbohydrate-active enzymes of this genome, by CAZy family (locus or protein name [GenBank protein]).
Taxonomy ID: 1313
Lineage: cellular organisms; Bacteria; Bacillati; Bacillota; Bacilli; Lactobacillales; Streptococcaceae; Streptococcus
Glycoside Hydrolases (GH) in 44 proteins; GlycosylTransferases (GT) in 23 proteins; Polysaccharide Lyases (PL) in 2 proteins; Carbohydrate Esterases (CE) in 3 proteins; Carbohydrate-Binding Modules (CBM) in 19 proteins

GH1
  NCTC12977_00066 (Bglh_1) [VEE26522.1]
  NCTC12977_00216 (Bglh_2) (fragment) [VEE26805.1]
  NCTC12977_00631 (LacG) [VEE27609.1]
  NCTC12977_01445 (Gmud_1) [VEE29863.1]
  NCTC12977_01988 (Gmud_2) [VEE31425.1]
GH2+CBM71+CBM71
  NCTC12977_00126 (LacZ) [VEE26636.1]
GH13
  NCTC12977_01293 (GtfA) [VEE29503.1]
  NCTC12977_00819 (AmyS) [VEE28131.1]
  NCTC12977_02053 (DexB) [VEE31552.1]
  NCTC12977_01281 (TreC) [VEE29468.1]
GH20
  NCTC12977_01594 [VEE30261.1]
GH20+GH20
  NCTC12977_01799 (Strh_2) [VEE30868.1]
GH23
  NCTC12977_00489 [VEE27330.1]
GH25
  NCTC12977_00452 [VEE27263.1]
  NCTC12977_00994 (LytC) [VEE28629.1]
GH29
  NCTC12977_01614 [VEE30322.1]
  NCTC12977_01599 [VEE30276.1]
GH31
  NCTC12977_02027 (YicI) [VEE31500.1]
GH32
  NCTC12977_01139 (ScrB) [VEE29054.1]
  NCTC12977_01190 (SacA) [VEE29203.1]
GH35
  NCTC12977_01801 (BgaC) [VEE30874.1]
GH36
  NCTC12977_01297 (AgaN) [VEE29515.1]
  NCTC12977_01612 (RafA) [VEE30316.1]
  NCTC12977_01613 [VEE30319.1]
GH38
  NCTC12977_01596 (MngB) [VEE30267.1]
GH73
  NCTC12977_00431 (Lytb_2) [VEE27221.1]
GH77
  NCTC12977_01559 (MalM) [VEE30152.1]
GH85
  NCTC12977_02199 (fragment) [VEE31974.1]
  NCTC12977_02200 (fragment) [VEE31977.1]
GH85+CBM32
  NCTC12977_02179 (Strh_3) [VEE31914.1]
GH88
  NCTC12977_02036 (UgL) [VEE31518.1]
GH92
  NCTC12977_01598 [VEE30273.1]
GH95
  NCTC12977_01071 (fragment) [VEE28856.1]
  NCTC12977_01070 (fragment) [VEE28853.1]
GH101+CBM32
  NCTC12977_02073 [VEE31610.1]
GH125
  NCTC12977_01597 [VEE30270.1]
GT2
  NCTC12977_01816 (Kfoc_1) (fragment) [VEE30920.1]
  NCTC12977_02062 (CpsH) [VEE31577.1]
  NCTC12977_01022 (GtrB) [VEE28710.1]
  NCTC12977_01874 (Kfoc_2) [VEE31093.1]
  NCTC12977_01834 (PgaC) [VEE30973.1]
  NCTC12977_00803 (HyaD) [VEE28083.1]
GT4
  NCTC12977_01872 (fragment) [VEE31087.1]
  NCTC12977_00804 (CotsA) [VEE28086.1]
  NCTC12977_00546 (MgtA) [VEE27440.1]
  NCTC12977_00545 (CpoA) [VEE27438.1]
  NCTC12977_01873 (MshA) (fragment) [VEE31090.1]
GT5
  NCTC12977_00593 (GlgA) [VEE27532.1]
GT8
  NCTC12977_02136 (fragment) [VEE31792.1]
GT26
  NCTC12977_02060 (CpsF) [VEE31571.1]
GT28
  NCTC12977_00163 (MurG) [VEE26707.1]
GT35
  NCTC12977_01558 (Glgp-2) [VEE30149.1]
GT51
  NCTC12977_01436 (Pbp2A) [VEE29837.1]
  NCTC12977_02074 (Pbp1A) [VEE31614.1]
  NCTC12977_01551 (Pbp1B) [VEE30128.1]
GT119
  NCTC12977_00536 (FtsW) [VEE27422.1]
  NCTC12977_00280 (RodA) [VEE26933.1]
GT121
  NCTC12977_01292 [VEE29500.1]
GT131
  NCTC12977_02063 (CpsI) [VEE31580.1]
PL12
  NCTC12977_02041 [VEE31528.1]
CE4
  NCTC12977_00902 (PgdA) [VEE28363.1]
CE7
  NCTC12977_01110 (CaH) [VEE28967.1]
CE9
  NCTC12977_01479 (NagA) [VEE29964.1]
CBM32
  NCTC12977_02198 [VEE31971.1]
CBM34+GH13
  NCTC12977_00506 (NplT) (fragment) [VEE27364.1]
CBM40+GH33
  neuraminidase (Nana_3) [VEE28958.1]
CBM40+GH33+GH33
  NCTC12977_01101 (Nanb_2) [VEE28940.1]
  NCTC12977_00770 (Nanb_1) [VEE27993.1]
CBM41+CBM41+CBM48+GH13
  NCTC12977_01991 (Pula_2) [VEE31431.1]
CBM41+CBM48+GH13
  NCTC12977_00588 (Pula_1) [VEE27522.1]
CBM47
  NCTC12977_00302 (fragment) [VEE26976.1]
  NCTC12977_00303 (Ply_1) (fragment) [VEE26978.1]
CBM48+GH13
  NCTC12977_00590 (GlgB) [VEE27526.1]
CBM50
  NCTC12977_01487 [VEE29990.1]
  NCTC12977_01839 (XlyA) [VEE30988.1]
CBM51+CBM51+GH98
  NCTC12977_01611 (Fucolectin-reL) [VEE30313.1]
CBM70+PL8
  NCTC12977_02029 [VEE31504.1]